A KEGG organism pathway
Organism: Geomonas oryzisoli (Prokaryotes > Bacteria > Thermodesulfobacteriota > Geomonas)
The steps and any description are KEGG's general ones. This genome's genes are matched to them by orthology.
Only part of this genome's gene assignments is listed here.

[Reactions]
* L-Alanine <=> D-Alanine (R00401, EC 5.1.1.1). Catalysed by alanine racemase: alr (KP004_16620).
* D-Alanine => D-Alanyl-D-alanine. ATP + 2 D-Alanine <=> ADP + Orthophosphate + D-Alanyl-D-alanine (R01150, EC 6.3.2.4). Catalysed by D-alanine-D-alanine ligase: KP004_01680.
* L-Aspartate <=> D-Aspartate (R00491, EC 5.1.1.13). Catalysed by aspartate racemase: KP004_13925.
* D-Glutamine => D-Glutamate. D-Glutamine + H2O <=> D-Glutamate + Ammonia (R01579, EC 3.5.1.2). Catalysed by phosphoribosylformylglycinamidine synthase subunit PurQ / glutaminase: KP004_10610.
* D-Glutamate => UDP-N-acetylmuramoyl-L-alanyl-D-glutamate. ATP + UDP-N-acetylmuramoyl-L-alanine + D-Glutamate <=> ADP + Orthophosphate + UDP-N-acetylmuramoyl-L-alanyl-D-glutamate (R02783, EC 6.3.2.9). Catalysed by UDP-N-acetylmuramoylalanine--D-glutamate ligase: murD (KP004_01655).
* L-Glutamate <=> D-Glutamate (R00260, EC 5.1.1.3). Catalysed by glutamate racemase: murI (KP004_17680).
* LL-2,6-Diaminoheptanedioate <=> meso-2,6-Diaminoheptanedioate (R02735, EC 5.1.1.7). Catalysed by diaminopimelate epimerase: dapF (KP004_00850).
* meso-2,6-Diaminoheptanedioate => L-Lysine. meso-2,6-Diaminoheptanedioate <=> L-Lysine + CO2 (R00451, EC 4.1.1.20). Catalysed by diaminopimelate decarboxylase: lysA (KP004_06465), lysA (KP004_19565).

Name of this pathway: D-Amino acid metabolism - Geomonas oryzisoli
KEGG pathway ger00470
Class: Metabolism > Metabolism of other amino acids
